CRISPR-Cas system in Methanothermobacter thermautotrophicus Delta H

Genome GCF_000008645.1 (Euryarchaeota); 14 of 46 orthologous groups present.

- Cas3, CRISPR-Cas type I system-associated endonuclease/helicase Cas3 (COG1203): MTH_RS05155 (WP_158296333.1, 827 aa)
- Csm5, CRISPR-Cas system type III CSM-effector complex subunit Csm5, RAMP superfamily Cas7 group (COG1332): MTH_RS05110 (WP_143485769.1, 64 aa), MTH_RS05115 (WP_010876702.1, 286 aa)
- Cmr4, CRISPR-Cas system type III CMR-effector complex subunit Cmr4, RAMP superfamily Cas7 group (COG1336): MTH_RS01485 (WP_010875964.1, 287 aa)
- Csm3, CRISPR-Cas system type III CSM-effector complex subunit Csm3, RAMP superfamily Cas7 group (COG1337): MTH_RS01495 (WP_010875966.1, 261 aa), MTH_RS05125 (WP_010876704.1, 245 aa)
- Cas2, CRISPR/Cas system-associated endoribonuclease Cas2 (COG1343): MTH_RS05140 (WP_048060963.1, 87 aa)
- Cas10, CRISPR/Cas system-associated protein Cas10, large subunit of type III CRISPR-Cas systems, contains HD superfamily nuclease domain (COG1353): MTH_RS05135 (WP_052261170.1, 817 aa)
- Cmr1, CRISPR-Cas system type III CMR-effector complex subunit Cmr1, RAMP superfamily Cas7 group (COG1367): MTH_RS01500 (WP_048060794.1, 246 aa)
- Csm2, CRISPR-Cas system type III CSM-effector complex small subunit Csm2 (COG1421): MTH_RS05130 (WP_158296332.1, 136 aa)
- Cas4, CRISPR/Cas system-associated exonuclease Cas4, RecB family (COG1468): MTH_RS05150 (WP_010876709.1, 175 aa), MTH_RS05880 (WP_143485777.1, 255 aa)
- Cas1, CRISPR-Cas system-associated integrase Cas1 (COG1518): MTH_RS05145 (WP_048060964.1, 322 aa)
- Csm4, CRISPR-Cas system type III CSM-effector complex subunit Csm4, RAMP superfamily Cas5 group (COG1567): MTH_RS05120 (WP_010876703.1, 302 aa)
- Cas6, CRISPR/Cas system endoribonuclease Cas6, RAMP superfamily (COG1583): MTH_RS09395 (WP_276324387.1, 203 aa)
- Cas5, CRISPR/Cas system-associated protein Cas5, RAMP superfamily (COG1688): MTH_RS09390 (WP_010876711.1, 269 aa)
- Cas7, CRISPR-Cas system type I effector complex subunit Cas7,  RAMP superfamily (COG1857): MTH_RS05165 (WP_143485770.1, 389 aa)
Not found in this genome: Csx1 (COG1517), Cmr6 (COG1604), Cmr3 (COG1769), Cas3 (COG2254), Cmr5 (COG3337), Csa3 (COG3415), Cas9 (COG3513), Cas7 (COG3649), Csm6 (COG4006), Cas4 (COG4343), Cas6a (COG5551), Cas10d (COG5930), Cas12a (COG5931), Cas3f (COG5932), Cas5f (COG5933), Cas6e (COG5934), Cas6f (COG5935), Cas7f (COG5936), Cas8a4 (COG5937), Cas8b1 (COG5938), Cas8b2 (COG5939), Cas8b3 (COG5940), Cas8c (COG5941), Cas8e (COG5942), Cas8f (COG5943), Cas8g1 (COG5944), Csb1gr7 (COG5945), Csb5gr5 (COG5946), Csc1gr5 (COG5947), Csc2gr7 (COG5948), Cse2gr11 (COG5949), Csx10gr5 (COG5950)
